L-phenylalanine biosynthesis in endosymbiont of Escarpia spicata

Class: Amino-acid biosynthesis. Proteins placed by automatic annotation (unreviewed entries).

Sub-pathway: phenylpyruvate from prephenate
Step 1 of 1: prephenate dehydratase (EC 4.2.1.51); chorismate mutase (EC 5.4.99.5). Genes: DIZ78_12475 (A0A370DHE6)
  prephenate + H(+) = 3-phenylpyruvate + CO2 + H2O [RHEA:21648]
  chorismate = prephenate [RHEA:13897]
